Glycine and Serine Metabolism in Alteribacillus iranensis DSM 23995
Subsystem of EMBL GEMs Alteribacillus iranensis DSM 23995, a genome-scale metabolic model of Alteribacillus iranensis DSM 23995. It holds 8 reactions and 10 genes.
The model file names no subsystems; reactions are grouped by the subsystem or pathway that their identifiers have in BiGG, VMH, KEGG or MetaCyc, so a group may be only a fragment of its pathway.

- NADP+ + D-Serine <=> 2-Aminomalonate semialdehyde + H+ + NADPH in the cytosol. D-serine dehydrogenase, encoded by WP_091663166.1.
- NADP+ + L-Serine <=> 2-Aminomalonate semialdehyde + H+ + NADPH in the cytosol. L-serine dehydrogenase (EC 1.1.1.276), encoded by WP_091663166.1.
- ATP + (R)-Glycerate => D-Glycerate 2-phosphate + ADP + H+ in the cytosol. Glycerate kinase (EC 2.7.1.31), encoded by WP_091661932.1.
- 3-Phospho-D-glycerate + NAD+ => 3-Phosphohydroxypyruvate + H+ + NADH in the cytosol. Phosphoglycerate dehydrogenase (EC 1.1.1.95), encoded by WP_091657827.1 or WP_091658471.1 or WP_091662048.1.
- 3-Phosphohydroxypyruvate + L-Glutamate => 2-Oxoglutarate + O-Phospho-L-serine in the cytosol. Phosphoserine transaminase (EC 2.6.1.52), encoded by WP_091655953.1.
- H2O + O-Phospho-L-serine => Phosphate + L-Serine in the cytosol. Phosphoserine phosphatase (L-serine) (EC 3.1.3.3), encoded by WP_091661040.1.
- L-Serine + 5,6,7,8-Tetrahydrofolate <=> Glycine + H2O + 5,10-Methylenetetrahydrofolate in the cytosol. Glycine hydroxymethyltransferase, reversible (EC 2.1.2.1), encoded by WP_091659378.1.
- L-Serine => Ammonium + Pyruvate in the cytosol. L-serine deaminase (EC 4.3.1.19), encoded by WP_091657567.1 or WP_091659529.1.